9685 (GEMsforTrophicLevels): Prostaglandin biosynthesis
Organism: Felis catus
66 reactions and 40 genes.

reaction | equation | compartment | EC | gene rule | PMID
Prostaglandin-Endoperoxide Synthase | arachidonate + 2 O2 => prostaglandin G2 | endoplasmic reticulum | 1.14.99.1 | ENSFCAG00000011194 or ENSFCAG00000023081 | 4521806, 4776443
Prostaglandin-Endoperoxide Synthase | 2 H+ + prostaglandin G2 => H2O + prostaglandin H2 | endoplasmic reticulum | 1.14.99.1 | ENSFCAG00000011194 or ENSFCAG00000023081 | 4514999
HMR_1308 | prostaglandin H2 => prostaglandin I2 | endoplasmic reticulum | 5.3.99.4 | ENSFCAG00000030511 | 15115769
HMR_1310 | 6-oxo-prostaglandin F1alpha <=> H2O + prostaglandin I2 | endoplasmic reticulum | - | - | 10534257
HMR_1313 | prostaglandin H2 => thromboxane A2 | endoplasmic reticulum | 5.3.99.5 | ENSFCAG00000010566 | 7925341, 11465543
HMR 1315 | H2O + thromboxane A2 <=> thromboxane B2 | endoplasmic reticulum | - | - | -
NAD Dependent 11-Hydroxythromboxane B2 Dehydrogenase | 11-dehydro-thromboxane B2 + H+ + NADH <=> NAD+ + thromboxane B2 | cytosol | - | - | -
HMR_1319 | 6-oxo-prostaglandin E1 + H+ + NADH <=> 6-oxo-prostaglandin F1alpha + NAD+ | cytosol | - | - | -
HMR 1318 | 6-oxo-prostaglandin F1alpha <=> H2O + prostaglandin I2 | cytosol | - | - | -
HMR_1320 | 6-oxo-prostaglandin F1alpha + 2 H+ + 2 NADH <=> H2O + 2 NAD+ + prostaglandin F1alpha | cytosol | - | - | -
HMR 1321 | H2O + prostaglandin A2 <=> prostaglandin E2 | cytosol | 4.2.1.- | ENSFCAG00000019214 or ENSFCAG00000033032 | 10200320, 234423
HMR_1324 | H2O + prostaglandin B2 <=> prostaglandin E2 | cytosol | - | - | 11447235
HMR_1341 | H2O + prostaglandin-PGE2-glyceryl ester <=> glycerol + H+ + prostaglandin E2 | cytosol | 3.1.-.- | - | 11447235
HMR_1342 | H2O + prostaglandin-PGE2-1-glyceryl ester <=> glycerol + H+ + prostaglandin E2 | cytosol | 3.1.-.- | - | 11447235
HMR_1343 | H2O + prostaglandin-PGE2-3-glyceryl ester <=> glycerol + H+ + prostaglandin E2 | cytosol | 3.1.-.- | - | 11447235
HMR_1347 | 2-arachidonoylglycerol + H2O <=> arachidonate + glycerol + H+ | cytosol | 3.5.1.99 | ENSFCAG00000003454 | 12023533, 11585048
HMR_1346 | arachidonate + ethanolamine => anandamide + H2O | cytosol | 3.5.1.99 | ENSFCAG00000003454 | 11585048, 12023533, 12060782
HMR_1355 | arachidonate + O2 => 8-peroxy-(5Z,9E,11Z,14Z)-eicosatetraenoate + H+ | cytosol | - | - | 2123555
HMR_1356 | 8-peroxy-(5Z,9E,11Z,14Z)-eicosatetraenoate + ascorbate + O2 => 5,9-cyclo-6,8-cycloperoxy-12-hydroperoxy-(10E,14Z)-eicosadienoate + monodehydroascorbate | cytosol | - | - | 2123555
HMR_1357 | 5,9-cyclo-6,8-cycloperoxy-12-hydroperoxy-(10E,14Z)-eicosadienoate + 2 ascorbate => 5,9-cyclo-6,8,12-trihydroxy-(10E,14Z)-eicosadienoic acid + 2 dehydroascorbic acid + H2O | cytosol | - | - | 2123555
HMR_1358 | arachidonate + O2- => 9-peroxy-(5Z,7E,11Z,14Z)-eicosatetraenoate + H+ | cytosol | - | - | 2123555
HMR_1359 | 9-peroxy-(5Z,7E,11Z,14Z)-eicosatetraenoate + ascorbate + O2 => 9,11-cycloperoxy-5-hydroperoxy-(6E,14Z)-eicosadienoate + monodehydroascorbate | cytosol | - | - | 2123555
HMR_1360 | 9,11-cycloperoxy-5-hydroperoxy-(6E,14Z)-eicosadienoate + 2 ascorbate => 5,9,11-trihydroxyprosta-(6E,14Z)-dien-1-oate + 2 dehydroascorbic acid + H2O | cytosol | - | - | 2123555
HMR_1361 | arachidonate + O2- => 11-peroxy-(5Z,8Z,12E,14Z)-eicosatetraenoate + H+ | cytosol | - | - | 2123555
HMR_1362 | 11-peroxy-(5Z,8Z,12E,14Z)-eicosatetraenoate + ascorbate + O2 => 9,11-cycloperoxy-15-hydroperoxy-(5Z,13E)-eicosadienoate + monodehydroascorbate | cytosol | - | - | 2123555
HMR_1363 | 9,11,15-trihydroxyprosta-(5Z,13E)-dien-1-oate + H2O <=> 9,11-cycloperoxy-15-hydroperoxy-(5Z,13E)-eicosadienoate + 4 H+ | cytosol | - | - | 2123555
HMR_1364 | arachidonate + O2- => 12-peroxy-(5Z,8Z,10E,14Z)-eicosatetraenoate + H+ | cytosol | - | - | 2123555
HMR_1365 | 12-peroxy-(5Z,8Z,10E,14Z)-eicosatetraenoate + ascorbate + O2 => 11,15-cyclo-12,14-cycloperoxy-8-hydroperoxy-(5Z,9E)-eicosadienoate + monodehydroascorbate | cytosol | - | - | 2123555
HMR_1366 | 11,15-cyclo-12,14-cycloperoxy-8-hydroperoxy-(5Z,9E)-eicosadienoate + 4 H+ <=> 11,15-cyclo-8,12,14-trihydroxy-(5Z,9E)-eicosadienoic acid + H2O | cytosol | - | - | 2123555
HMR_1322 | prostaglandin A2 <=> prostaglandin C2 | cytosol | 5.3.-.- | - | 234423
HMR_1323 | prostaglandin B2 <=> prostaglandin C2 | cytosol | 5.3.3.9 | - | 234423
HMR_1328 | 15-keto-prostaglandin F2alpha + H+ + NADH <=> NAD+ + prostaglandin F2alpha | cytosol | - | - | -
HMR_1327 | NADP+ + prostaglandin F2alpha => H+ + NADPH + prostaglandin E2 | cytosol | 1.1.1.184, 1.1.1.189 | ENSFCAG00000009295 or ENSFCAG00000023641 or ENSFCAG00000025768 or ENSFCAG00000032402 or ENSFCAG00000035695 | -
HMR_1333 | H2O + prostaglandin J2 <=> prostaglandin D2 | endoplasmic reticulum | - | - | 9755286, 10200320, 11786541, 8521498
HMR_1335 | delta-12-prostaglandin J2 + H2O <=> prostaglandin D2 | endoplasmic reticulum | - | - | 9755286
HMR_1334 | 15-deoxy-PGD2 + H2O <=> prostaglandin D2 | cytosol | - | - | 8521498, 11786541
HMR 1332 | H2O + prostaglandin J2 <=> prostaglandin D2 | cytosol | - | - | 9755286, 10200320, 11786541, 8521498
HMR_1336 | 15-dehydro-prostaglandin D2 + H+ + NADPH <=> NADP+ + prostaglandin D2 | cytosol | - | - | -
HMR_1338 | 15-deoxy-delta-12,14-PGD2 + H2O <=> prostaglandin D2 | cytosol | - | - | -
HMR_1383 | 9-deoxy-delta12-PGD2 + H2O <=> 2 H+ + prostaglandin D2 | cytosol | - | - | 9755286
HMR_1337 | 13,14-dihydro-15-keto-PGD2 <=> 15-dehydro-prostaglandin D2 + 2 H+ | cytosol | - | - | -
HMR_1339 | 12(S)-HHT + H+ + malonic-dialdehyde <=> prostaglandin H2 | cytosol | 5.3.99.5 | ENSFCAG00000010566 | 6812567, 6440597, 11097184
HMR_1312 | prostaglandin H2 => prostaglandin E2 | cytosol | 5.3.99.3 | ENSFCAG00000004759 or ENSFCAG00000006110 or ENSFCAG00000012690 | 10922363
HMR_1330 | prostaglandin H2 => prostaglandin D2 | cytosol | 5.3.99.2 | ENSFCAG00000000393 or ENSFCAG00000003961 | -
HMR_1344 | 15-oxo-prostaglandin E2-glyceryl ester + H+ + NADPH <=> NADP+ + prostaglandin-PGE2-glyceryl ester | cytosol | 1.1.1.141 | ENSFCAG00000004720 | -
HMR_1345 | H2O + prostaglandin-PGB2-glyceryl ester <=> prostaglandin-PGE2-glyceryl ester | cytosol | - | - | 11447235
HMR_1352 | 1-lyso-2-arachidonoyl-phosphatidate + H2O <=> 2-arachidonoylglycerol + Pi | cytosol | 3.1.3.4 | ENSFCAG00000003568 or ENSFCAG00000004912 or ENSFCAG00000008518 or ENSFCAG00000014266 or ENSFCAG00000024319 or ENSFCAG00000026781 or ENSFCAG00000027035 or ENSFCAG00000027974 or ENSFCAG00000029735 or ENSFCAG00000042026 or ENSFCAG00000043841 | 11641243
HMR_1350 | 2-arachidonoylglycerol + O2 => 12-hydroperoxyeicosatetraenoate-glyceryl-ester | cytosol | 1.14.99.1 | ENSFCAG00000011194 or ENSFCAG00000023081 | 12244105
HMR_1370 | GSH + prostaglandin A2 <=> S-(PGA2)-glutathione | cytosol | 2.5.1.18 | ENSFCAG00000003961 or ENSFCAG00000004311 or ENSFCAG00000004759 or ENSFCAG00000006022 or ENSFCAG00000011729 or ENSFCAG00000015598 or ENSFCAG00000015599 or ENSFCAG00000025597 or ENSFCAG00000028794 or ENSFCAG00000030404 or ENSFCAG00000034807 or ENSFCAG00000036046 | 9755286
HMR_1374 | 15-deoxy-delta-12,14-PGJ2 + H2O <=> delta-12-prostaglandin J2 | cytosol | - | - | -
HMR 1373 | delta-12-prostaglandin J2 <=> prostaglandin J2 | cytosol | - | - | -
HMR_1367 | GSH + prostaglandin J2 <=> S-(PGJ2)-glutathione | cytosol | 1.1.1.188, 2.5.1.18 | ENSFCAG00000003961 or ENSFCAG00000004311 or ENSFCAG00000004759 or ENSFCAG00000006022 or ENSFCAG00000011729 or ENSFCAG00000015598 or ENSFCAG00000015599 or ENSFCAG00000025597 or ENSFCAG00000028794 or ENSFCAG00000030404 or ENSFCAG00000034807 or ENSFCAG00000036046 | 9755286
HMR_1375 | 15-deoxy-prostaglandin J2 + H2O <=> prostaglandin J2 | cytosol | - | - | 10200320, 8521498, 11786541
HMR_1376 | 15-deoxy-prostaglandin J2 + H2O <=> delta-12-prostaglandin J2 | cytosol | - | - | 11786541, 8521498
HMR_1379 | delta-12-prostaglandin J2 + GSH <=> S-(9-deoxy-delta9,12-PGD2)-glutathione | cytosol | 2.5.1.18 | ENSFCAG00000003961 or ENSFCAG00000004311 or ENSFCAG00000004759 or ENSFCAG00000006022 or ENSFCAG00000011729 or ENSFCAG00000015598 or ENSFCAG00000015599 or ENSFCAG00000025597 or ENSFCAG00000028794 or ENSFCAG00000030404 or ENSFCAG00000034807 or ENSFCAG00000036046 | 9755286
HMR_1384 | 9-deoxy-delta12-PGD2 + GSH <=> S-(9-deoxy-delta12-PGD2)-glutathione | cytosol | 2.5.1.18 | ENSFCAG00000003961 or ENSFCAG00000004311 or ENSFCAG00000004759 or ENSFCAG00000006022 or ENSFCAG00000011729 or ENSFCAG00000015598 or ENSFCAG00000015599 or ENSFCAG00000025597 or ENSFCAG00000028794 or ENSFCAG00000030404 or ENSFCAG00000034807 or ENSFCAG00000036046 | 9755286
Arachidonate 15-Lipoxygenase | dihomo-gamma-linolenate + O2 => 15-HpETrE | cytosol | 1.13.11.33 | ENSFCAG00000015182 | -
HMR_1389 | 15(S)-HETrE + H2O <=> 15-HpETrE + 2 H+ | cytosol | - | - | 10617998, 1329675
Prostaglandin-Endoperoxide Synthase | dihomo-gamma-linolenate + 2 O2 => prostaglandin G1 | cytosol | 1.14.99.1 | ENSFCAG00000011194 or ENSFCAG00000023081 | 9115911, 9732298
HMR_1391 | dihomo-gamma-linolenate + 2 O2 => prostaglandin G1 | endoplasmic reticulum | 1.14.99.1 | ENSFCAG00000011194 or ENSFCAG00000023081 | 9115911, 9732298
HMR_1393 | 2 H+ + prostaglandin G1 <=> H2O + prostaglandin H1 | endoplasmic reticulum | 1.14.99.1 | ENSFCAG00000011194 or ENSFCAG00000023081 | -
HMR_1395 | H2O + prostaglandin A1 <=> prostaglandin E1 | cytosol | 4.2.1.- | ENSFCAG00000019214 or ENSFCAG00000033032 | 234423
HMR_1394 | prostaglandin E1 <=> prostaglandin H1 | cytosol | 5.3.99.3 | ENSFCAG00000004759 or ENSFCAG00000006110 or ENSFCAG00000012690 | 9732298, 9115911
HMR_1398 | GSH + prostaglandin A1 <=> S-(PGA1)-glutathione | cytosol | 2.5.1.18 | ENSFCAG00000003961 or ENSFCAG00000004311 or ENSFCAG00000004759 or ENSFCAG00000006022 or ENSFCAG00000011729 or ENSFCAG00000015598 or ENSFCAG00000015599 or ENSFCAG00000025597 or ENSFCAG00000028794 or ENSFCAG00000030404 or ENSFCAG00000034807 or ENSFCAG00000036046 | 9755286
HMR_1401 | prostaglandin A1 <=> prostaglandin C1 | cytosol | 5.3.3.9 | - | 234423
HMR_1402 | prostaglandin B1 <=> prostaglandin C1 | cytosol | 5.3.3.9 | - | 234423

Genes: ENSFCAG00000011194, ENSFCAG00000023081, ENSFCAG00000030511, ENSFCAG00000004759, ENSFCAG00000006110, ENSFCAG00000012690, ENSFCAG00000010566, ENSFCAG00000019214, ENSFCAG00000033032, ENSFCAG00000009295, ENSFCAG00000023641, ENSFCAG00000025768, ENSFCAG00000032402, ENSFCAG00000035695, ENSFCAG00000000393, ENSFCAG00000003961, ENSFCAG00000004720, ENSFCAG00000003454, ENSFCAG00000003568, ENSFCAG00000004912, ENSFCAG00000008518, ENSFCAG00000014266, ENSFCAG00000024319, ENSFCAG00000026781, ENSFCAG00000027035, ENSFCAG00000027974, ENSFCAG00000029735, ENSFCAG00000042026, ENSFCAG00000043841, ENSFCAG00000004311, ENSFCAG00000006022, ENSFCAG00000011729, ENSFCAG00000015598, ENSFCAG00000015599, ENSFCAG00000025597, ENSFCAG00000028794, ENSFCAG00000030404, ENSFCAG00000034807, ENSFCAG00000036046, ENSFCAG00000015182